Pyridoxine 5'-phosphate biosynthesis in Sideroxydans lithotrophicus ES-1

Class: Cofactor biosynthesis. Proteins placed by automatic annotation (unreviewed entries).

Sub-pathway: pyridoxine 5'-phosphate from D-erythrose 4-phosphate
Step 3 of 5: phosphoserine transaminase (EC 2.6.1.52). Genes: serC (Slit_2537, D5CN65), serC (Slit_2067, D5CTY3)
  O-phospho-L-serine + 2-oxoglutarate = 3-phosphooxypyruvate + L-glutamate [RHEA:14329]
  4-(phosphooxy)-L-threonine + 2-oxoglutarate = (R)-3-hydroxy-2-oxo-4-phosphooxybutanoate + L-glutamate [RHEA:16573]
Step 4 of 5: 4-hydroxythreonine-4-phosphate dehydrogenase (EC 1.1.1.262). Genes: pdxA (Slit_0043, D5CTH9)
  4-(phosphooxy)-L-threonine + NAD(+) = 3-amino-2-oxopropyl phosphate + CO2 + NADH [RHEA:32275]
Step 5 of 5: pyridoxine 5'-phosphate synthase (EC 2.6.99.2). Genes: pdxJ (Slit_1285, D5CRD6)
  3-amino-2-oxopropyl phosphate + 1-deoxy-D-xylulose 5-phosphate = pyridoxine 5'-phosphate + phosphate + 2 H2O + H(+) [RHEA:15265]
